AGORA2 Eggerthellaceae bacterium AT8: Pyrimidine catabolism
Organism: Eggerthellaceae bacterium AT8
8 reactions and 5 genes.

1. ATP:2-deoxy-5-hydroxymethylcytidine-5-diphosphate phosphotransferase
   2-Deoxy-5-hydroxymethylcytidine-5-diphosphate + ATP <=> 2-Deoxy-5-hydroxymethylcytidine-5-triphosphate + ADP  (cytosol)
   Genes: BN3270_RS05855

2. DCMP Deaminase, EC 3.5.4.12
   dCMP + H2O + H+ <=> dUMP + Ammonium  (cytosol)
   Genes: BN3270_RS03085

3. 5-Nucleotidase (dUMP), EC 3.1.3.5, 3.1.3.89
   dUMP + H2O => Deoxyuridine + phosphate  (cytosol)
   Genes: BN3270_RS03065 or BN3270_RS08905

4. DUTP Diphosphatase, EC 3.6.1.-, 3.6.1.23, 3.6.1.9
   dUTP + H2O => dUMP + H+ + Diphosphate  (cytosol)
   Genes: BN3270_RS06525

5. 5-Nucleotidase (UMP), EC 3.1.3.5
   H2O + UMP => phosphate + Uridine  (cytosol)
   Genes: BN3270_RS03065 or BN3270_RS08905

6. 5-Nucleotidase (dCMP), EC 3.1.3.5, 3.1.3.89
   dCMP + H2O => Deoxycytidine + phosphate  (cytosol)
   Genes: BN3270_RS08905 or BN3270_RS03065

7. 5-Nucleotidase (CMP), EC 3.1.3.5, 3.1.3.91
   CMP + H2O => Cytidine + phosphate  (cytosol)
   Genes: BN3270_RS03065 or BN3270_RS08905

8. 5-Nucleotidase (dTMP), EC 3.1.3.35, 3.1.3.5, 3.1.3.89
   dTMP + H2O => phosphate + Thymidine  (cytosol)
   Genes: BN3270_RS08905 or BN3270_RS03065

Genes: BN3270_RS05855, BN3270_RS03085, BN3270_RS06525, BN3270_RS03065, BN3270_RS08905